Pathway: Protein processing in endoplasmic reticulum - Streptomyces glycanivorans
KEGG pathway sgly04141
Organism: Streptomyces glycanivorans (Prokaryotes > Bacteria > Actinomycetota > Streptomyces)
Derived from the reference map by orthology, which does not show that the pathway is active here.
Only part of this genome's gene assignments is listed here.
Class: Genetic Information Processing > Folding, sorting and degradation

[Genes]
- htpG (P8A20_19320): molecular chaperone HtpG [K04079]
